L-proline biosynthesis in Nocardia bhagyanarayanae

Class: Amino-acid biosynthesis. Proteins placed by automatic annotation (unreviewed entries).

Sub-pathway: L-glutamate 5-semialdehyde from L-glutamate
Step 1 of 2: glutamate 5-kinase (EC 2.7.2.11). Genes: proB (FB390_5748, A0A543EVJ2)
  L-glutamate + ATP = L-glutamyl 5-phosphate + ADP [RHEA:14877]
Step 2 of 2: glutamate-5-semialdehyde dehydrogenase (EC 1.2.1.41). Genes: proA (FB390_5781, A0A543EVN1)
  L-glutamate 5-semialdehyde + phosphate + NADP(+) = L-glutamyl 5-phosphate + NADPH + H(+) [RHEA:19541]

Sub-pathway: L-proline from L-glutamate 5-semialdehyde
Step 1 of 1: pyrroline-5-carboxylate reductase (EC 1.5.1.2). Genes: proC (FB390_1858, A0A543F8T9)
  L-proline + NADP(+) = (S)-1-pyrroline-5-carboxylate + NADPH + 2 H(+) [RHEA:14109]
  L-proline + NAD(+) = (S)-1-pyrroline-5-carboxylate + NADH + 2 H(+) [RHEA:14105]
